Pathway: One carbon pool by folate - Apis laboriosa (Himalayan honeybee)
KEGG pathway alab00670
Organism: Apis laboriosa (Himalayan honeybee) (Eukaryotes > Animals > Insects > Hymenoptera)
Projected from a reference pathway through KEGG orthologs, so not all of it need apply to this organism.
Class: Metabolism > Metabolism of cofactors and vitamins

[C1-unit interconversion, eukaryotes (module M00141, complete in this genome)]
Step 1: Tetrahydrofolate <=> 5,10-Methylenetetrahydrofolate. 5,10-Methylenetetrahydrofolate + Glycine + H2O <=> Tetrahydrofolate + L-Serine (R00945, EC 2.1.2.1). Catalysed by glycine hydroxymethyltransferase: Shmt (122713631).
Step 2: 5,10-Methylenetetrahydrofolate <=> 5,10-Methenyltetrahydrofolate. 5,10-Methylenetetrahydrofolate + NADP+ <=> 5,10-Methenyltetrahydrofolate + NADPH (R01220, EC 1.5.1.5). Catalysed by methylenetetrahydrofolate dehydrogenase (NADP+) / methenyltetrahydrofolate cyclohydrolase / formyltetrahydrofolate synthetase: pug (122710945).
Step 3: 5,10-Methenyltetrahydrofolate <=> 10-Formyltetrahydrofolate. 5,10-Methenyltetrahydrofolate + H2O <=> 10-Formyltetrahydrofolate + H+ (R01655, EC 3.5.4.9). Catalysed by methylenetetrahydrofolate dehydrogenase (NADP+) / methenyltetrahydrofolate cyclohydrolase / formyltetrahydrofolate synthetase: pug.
Step 4: 10-Formyltetrahydrofolate <=> Tetrahydrofolate. Tetrahydrofolate + Formate + ATP <=> ADP + Orthophosphate + 10-Formyltetrahydrofolate (R00943, EC 6.3.4.3). Catalysed by methylenetetrahydrofolate dehydrogenase (NADP+) / methenyltetrahydrofolate cyclohydrolase / formyltetrahydrofolate synthetase: pug.

[Further reactions]
* Tetrahydrofolate <=> 5,10-Methylenetetrahydrofolate. [Protein]-S8-aminomethyldihydrolipoyllysine + Tetrahydrofolate <=> Dihydrolipoylprotein + 5,10-Methylenetetrahydrofolate + Ammonia (R04125, EC 2.1.2.10). Catalysed by glycine cleavage system T protein (aminomethyltransferase): 122711325.
* 5,10-Methylenetetrahydrofolate => 5-Methyltetrahydrofolate. 5-Methyltetrahydrofolate + NADP+ <=> 5,10-Methylenetetrahydrofolate + NADPH + H+ (R01224, EC 1.5.1.53). Catalysed by methylenetetrahydrofolate reductase (NADPH): 122721074.
* 5,10-Methylenetetrahydrofolate <=> Dihydrofolate. dUMP + 5,10-Methylenetetrahydrofolate <=> Dihydrofolate + dTMP (R02101, EC 2.1.1.45). Catalysed by thymidylate synthase: Ts (122711423).
* Dihydrofolate <=> Tetrahydrofolate. Tetrahydrofolate + NAD+ <=> Dihydrofolate + NADH + H+ (R00936, EC 1.5.1.3). Catalysed by dihydrofolate reductase: Dhfr (122714366).
* Dihydrofolate <=> Tetrahydrofolate. Tetrahydrofolate + NADP+ <=> Dihydrofolate + NADPH + H+ (R00939, EC 1.5.1.3). Catalysed by dihydrofolate reductase: Dhfr.
* 5,10-Methenyltetrahydrofolate => Folinic acid. Folinic acid <=> 5,10-Methenyltetrahydrofolate + H2O (R02300, EC 2.1.2.10). Catalysed by glycine cleavage system T protein (aminomethyltransferase): 122711325.
* Folinic acid => 5,10-Methenyltetrahydrofolate. ATP + Folinic acid + H+ <=> ADP + Orthophosphate + 5,10-Methenyltetrahydrofolate (R02301, EC 6.3.3.2). Catalysed by 5-formyltetrahydrofolate cyclo-ligase: Mthfs (122715910).
* 5,10-Methenyltetrahydrofolate => Tetrahydrofolate. 5'-Phosphoribosylglycinamide + 5,10-Methenyltetrahydrofolate + H2O <=> 5'-Phosphoribosyl-N-formylglycinamide + Tetrahydrofolate (R04326, EC 2.1.2.2). Catalysed by phosphoribosylamine--glycine ligase / phosphoribosylglycinamide formyltransferase / phosphoribosylformylglycinamidine cyclo-ligase: Gart (122710329).
* 10-Formyltetrahydrofolate => Tetrahydrofolate. 10-Formyltetrahydrofolate + NADP+ + H2O <=> Tetrahydrofolate + CO2 + NADPH + H+ (R00941, EC 1.5.1.6). Catalysed by formyltetrahydrofolate dehydrogenase: 122717318.
* 10-Formyltetrahydrofolate => Tetrahydrofolate. L-Methionyl-tRNA + 10-Formyltetrahydrofolate <=> Tetrahydrofolate + N-Formylmethionyl-tRNA (R03940, EC 2.1.2.9). Catalysed by methionyl-tRNA formyltransferase: 122716331.
* 10-Formyltetrahydrofolate <=> Tetrahydrofolate. 10-Formyltetrahydrofolate + 5'-Phosphoribosylglycinamide <=> Tetrahydrofolate + 5'-Phosphoribosyl-N-formylglycinamide (R04325, EC 2.1.2.2). Catalysed by phosphoribosylamine--glycine ligase / phosphoribosylglycinamide formyltransferase / phosphoribosylformylglycinamidine cyclo-ligase: Gart.
* 10-Formyltetrahydrofolate <=> Tetrahydrofolate. 10-Formyltetrahydrofolate + 1-(5'-Phosphoribosyl)-5-amino-4-imidazolecarboxamide <=> Tetrahydrofolate + 1-(5'-Phosphoribosyl)-5-formamido-4-imidazolecarboxamide (R04560, EC 2.1.2.3). Catalysed by phosphoribosylaminoimidazolecarboxamide formyltransferase / IMP cyclohydrolase: 122716247.
* Folate => Tetrahydrofolate. Tetrahydrofolate + 2 NAD+ <=> Folate + 2 NADH + 2 H+ (R00937, EC 1.5.1.3). Catalysed by dihydrofolate reductase: Dhfr.
* Folate => Tetrahydrofolate. Tetrahydrofolate + 2 NADP+ <=> Folate + 2 NADPH + 2 H+ (R00940, EC 1.5.1.3). Catalysed by dihydrofolate reductase: Dhfr.
* Folate <=> Dihydrofolate. Dihydrofolate + NAD+ <=> Folate + NADH + H+ (R02235, EC 1.5.1.3). Catalysed by dihydrofolate reductase: Dhfr.
* Folate <=> Dihydrofolate. Dihydrofolate + NADP+ <=> Folate + NADPH + H+ (R02236, EC 1.5.1.3). Catalysed by dihydrofolate reductase: Dhfr.

[Modules complete in this genome]
* Methionine degradation (M00035)
* C1-unit interconversion, eukaryotes (M00141)
* Cysteine biosynthesis, homocysteine + serine => cysteine (M00338)
* Glycine cleavage system (M00621)
